Beta-alanine metabolism in Blautia wexlerae ERR1204036
Subsystem of AGORA2 Blautia wexlerae ERR1204036, a genome-scale metabolic model of Blautia wexlerae ERR1204036, version 2.01. It holds 4 reactions and 2 genes.

1. Aminobutyraldehyde Dehydrogenase (ABUTD), EC 1.2.1.-, 1.2.1.19, 1.2.1.3
   4-Aminobutanal + H2O + NAD+ -> 4-Aminobutanoate + 2 H+ + NADH  (cytosol)
   Genes: ERR1204036.contigs.RAST.CDS.3050
   Rhea 19108; KEGG R02549; MetaNetX MNXR95191

2. 4-Aminobutyraldehyde:nad[c]+ oxidoreductase (ABUTR), EC 1.2.1.3
   4-Aminobutanal + H2O + NADP+ <-> 4-Aminobutanoate + 2 H+ + NADPH  (cytosol)
   Genes: ERR1204036.contigs.RAST.CDS.3050
   MetaNetX MNXR14923

3. Aspartate 1-Decarboxylase (ASP1DC), EC 4.1.1.11, 4.1.1.15
   L-aspartate + H+ -> beta-alanine + CO2  (cytosol)
   Genes: ERR1204036.contigs.RAST.CDS.831
   Rhea 19500; KEGG R00489; MetaNetX MNXR96077

4. Beta-Aminopropion Aldehyde:NAD+ Oxidoreductase (BAMPPALDOX)
   beta-Aminopropion aldehyde + H2O + NAD+ -> beta-alanine + 2 H+ + NADH  (cytosol)
   Genes: ERR1204036.contigs.RAST.CDS.3050
   MetaNetX MNXR95891

Genes: ERR1204036.contigs.RAST.CDS.3050, ERR1204036.contigs.RAST.CDS.831